Organism: Raphanus sativus
Source: PlantRegMap
Method: promoter motif matches that lie in conserved elements or pass the FunTFBS conservation filter

Targets with a functional binding site (FunTFBS) (179):
Rsa1.0_00001.1_g00062.1, Rsa1.0_00006.1_g00042.1, Rsa1.0_00009.1_g00015.1, Rsa1.0_00010.1_g00033.1, Rsa1.0_00012.1_g00009.1, Rsa1.0_00018.1_g00071.1, Rsa1.0_00020.1_g00017.1, Rsa1.0_00030.1_g00011.1, Rsa1.0_00034.1_g00035.1, Rsa1.0_00038.1_g00034.1, Rsa1.0_00043.1_g00031.1, Rsa1.0_00048.1_g00027.1, Rsa1.0_00050.1_g00005.1, Rsa1.0_00050.1_g00006.1, Rsa1.0_00055.1_g00051.1, Rsa1.0_00056.1_g00053.1, Rsa1.0_00056.1_g00067.1, Rsa1.0_00056.1_g00068.1, Rsa1.0_00064.1_g00017.1, Rsa1.0_00073.1_g00010.1, Rsa1.0_00088.1_g00007.1, Rsa1.0_00090.1_g00027.1, Rsa1.0_00090.1_g00028.1, Rsa1.0_00092.1_g00059.1, Rsa1.0_00096.1_g00029.1,
Rsa1.0_00115.1_g00021.1, Rsa1.0_00115.1_g00022.1, Rsa1.0_00116.1_g00016.1, Rsa1.0_00122.1_g00011.1, Rsa1.0_00123.1_g00060.1, Rsa1.0_00127.1_g00022.1, Rsa1.0_00134.1_g00035.1, Rsa1.0_00151.1_g00010.1, Rsa1.0_00152.1_g00019.1, Rsa1.0_00152.1_g00020.1, Rsa1.0_00155.1_g00010.1, Rsa1.0_00163.1_g00015.1, Rsa1.0_00177.1_g00002.1, Rsa1.0_00192.1_g00022.1, Rsa1.0_00215.1_g00030.1, Rsa1.0_00222.1_g00004.1, Rsa1.0_00232.1_g00002.1, Rsa1.0_00252.1_g00004.1, Rsa1.0_00253.1_g00015.1, Rsa1.0_00284.1_g00004.1, Rsa1.0_00296.1_g00005.1, Rsa1.0_00321.1_g00012.1, Rsa1.0_00354.1_g00034.1, Rsa1.0_00362.1_g00001.1, Rsa1.0_00364.1_g00002.1,
Rsa1.0_00364.1_g00003.1, Rsa1.0_00374.1_g00010.1, Rsa1.0_00376.1_g00015.1, Rsa1.0_00409.1_g00006.1, Rsa1.0_00450.1_g00010.1, Rsa1.0_00457.1_g00019.1, Rsa1.0_00469.1_g00016.1, Rsa1.0_00507.1_g00013.1, Rsa1.0_00507.1_g00014.1, Rsa1.0_00509.1_g00001.1, Rsa1.0_00511.1_g00011.1, Rsa1.0_00518.1_g00004.1, Rsa1.0_00533.1_g00015.1, Rsa1.0_00546.1_g00020.1, Rsa1.0_00575.1_g00015.1, Rsa1.0_00631.1_g00005.1, Rsa1.0_00638.1_g00010.1, Rsa1.0_00649.1_g00007.1, Rsa1.0_00663.1_g00001.1, Rsa1.0_00675.1_g00012.1, Rsa1.0_00678.1_g00005.1, Rsa1.0_00708.1_g00003.1, Rsa1.0_00734.1_g00001.1, Rsa1.0_00800.1_g00011.1, Rsa1.0_00808.1_g00006.1,
Rsa1.0_00823.1_g00011.1, Rsa1.0_00838.1_g00011.1, Rsa1.0_00855.1_g00007.1, Rsa1.0_00882.1_g00004.1, Rsa1.0_00923.1_g00009.1, Rsa1.0_00926.1_g00006.1, Rsa1.0_00953.1_g00009.1, Rsa1.0_00953.1_g00010.1, Rsa1.0_00991.1_g00020.1, Rsa1.0_00991.1_g00021.1, Rsa1.0_00995.1_g00005.1, Rsa1.0_01002.1_g00010.1, Rsa1.0_01003.1_g00009.1, Rsa1.0_01023.1_g00012.1, Rsa1.0_01029.1_g00025.1, Rsa1.0_01048.1_g00002.1, Rsa1.0_01081.1_g00003.1, Rsa1.0_01081.1_g00005.1, Rsa1.0_01084.1_g00003.1, Rsa1.0_01104.1_g00024.1, Rsa1.0_01104.1_g00025.1, Rsa1.0_01210.1_g00003.1, Rsa1.0_01236.1_g00010.1, Rsa1.0_01265.1_g00005.1, Rsa1.0_01282.1_g00004.1,
Rsa1.0_01282.1_g00005.1, Rsa1.0_01289.1_g00005.1, Rsa1.0_01355.1_g00014.1, Rsa1.0_01458.1_g00008.1, Rsa1.0_01463.1_g00005.1, Rsa1.0_01494.1_g00002.1, Rsa1.0_01584.1_g00008.1, Rsa1.0_01618.1_g00005.1, Rsa1.0_01620.1_g00003.1, Rsa1.0_01682.1_g00009.1, Rsa1.0_01718.1_g00001.1, Rsa1.0_01831.1_g00005.1, Rsa1.0_01860.1_g00007.1, Rsa1.0_01868.1_g00002.1, Rsa1.0_01973.1_g00005.1, Rsa1.0_01994.1_g00001.1, Rsa1.0_01996.1_g00001.1, Rsa1.0_02006.1_g00002.1, Rsa1.0_02020.1_g00024.1, Rsa1.0_02037.1_g00006.1, Rsa1.0_02064.1_g00006.1, Rsa1.0_02081.1_g00005.1, Rsa1.0_02081.1_g00006.1, Rsa1.0_02099.1_g00003.1, Rsa1.0_02120.1_g00002.1,
Rsa1.0_02130.1_g00002.1, Rsa1.0_02142.1_g00003.1, Rsa1.0_02142.1_g00008.1, Rsa1.0_02185.1_g00005.1, Rsa1.0_02236.1_g00009.1, Rsa1.0_02278.1_g00002.1, Rsa1.0_02340.1_g00004.1, Rsa1.0_02399.1_g00003.1, Rsa1.0_02409.1_g00005.1, Rsa1.0_02409.1_g00006.1, Rsa1.0_02412.1_g00002.1, Rsa1.0_02415.1_g00001.1, Rsa1.0_02428.1_g00001.1, Rsa1.0_02634.1_g00003.1, Rsa1.0_02671.1_g00004.1, Rsa1.0_02769.1_g00005.1, Rsa1.0_02851.1_g00002.1, Rsa1.0_02852.1_g00004.1, Rsa1.0_02884.1_g00005.1, Rsa1.0_03066.1_g00004.1, Rsa1.0_03200.1_g00003.1, Rsa1.0_03606.1_g00004.1, Rsa1.0_03781.1_g00006.1, Rsa1.0_03843.1_g00001.1, Rsa1.0_04001.1_g00001.1,
Rsa1.0_04065.1_g00003.1, Rsa1.0_04065.1_g00004.1, Rsa1.0_04165.1_g00004.1, Rsa1.0_04229.1_g00001.1, Rsa1.0_04233.1_g00001.1, Rsa1.0_04288.1_g00004.1, Rsa1.0_04358.1_g00002.1, Rsa1.0_04387.1_g00002.1, Rsa1.0_04404.1_g00003.1, Rsa1.0_04411.1_g00006.1, Rsa1.0_04744.1_g00002.1, Rsa1.0_04747.1_g00001.1, Rsa1.0_04784.1_g00003.1, Rsa1.0_04827.1_g00002.1, Rsa1.0_05055.1_g00003.1, Rsa1.0_05303.1_g00001.1, Rsa1.0_05790.1_g00002.1, Rsa1.0_05890.1_g00004.1, Rsa1.0_05939.1_g00002.1, Rsa1.0_06117.1_g00002.1, Rsa1.0_06214.1_g00002.1, Rsa1.0_06229.1_g00005.1, Rsa1.0_06371.1_g00002.1, Rsa1.0_06545.1_g00003.1, Rsa1.0_06568.1_g00001.1,
Rsa1.0_06636.1_g00001.1, Rsa1.0_06637.1_g00001.1, Rsa1.0_06968.1_g00003.1, Rsa1.0_07692.1_g00002.1

Targets with a motif in a conserved element (874):
Rsa1.0_00329.1_g00009.1, Rsa1.0_00067.1_g00051.1, Rsa1.0_01495.1_g00008.1, Rsa1.0_00816.1_g00014.1, Rsa1.0_02177.1_g00005.1, Rsa1.0_03325.1_g00001.1, Rsa1.0_00228.1_g00008.1, Rsa1.0_01405.1_g00011.1, Rsa1.0_01124.1_g00009.1, Rsa1.0_00382.1_g00021.1, Rsa1.0_02774.1_g00005.1, Rsa1.0_00016.1_g00001.1, Rsa1.0_00028.1_g00049.1, Rsa1.0_00734.1_g00011.1, Rsa1.0_00166.1_g00002.1, Rsa1.0_04747.1_g00003.1, Rsa1.0_00588.1_g00009.1, Rsa1.0_02996.1_g00001.1, Rsa1.0_00040.1_g00067.1, Rsa1.0_00105.1_g00002.1, Rsa1.0_06534.1_g00002.1, Rsa1.0_00862.1_g00010.1, Rsa1.0_06710.1_g00001.1, Rsa1.0_01883.1_g00008.1, Rsa1.0_00706.1_g00020.1,
Rsa1.0_00081.1_g00028.1, Rsa1.0_01998.1_g00004.1, Rsa1.0_02287.1_g00001.1, Rsa1.0_00216.1_g00005.1, Rsa1.0_03761.1_g00003.1, Rsa1.0_04426.1_g00005.1, Rsa1.0_01147.1_g00012.1, Rsa1.0_00880.1_g00010.1, Rsa1.0_01034.1_g00002.1, Rsa1.0_00428.1_g00004.1, Rsa1.0_04762.1_g00003.1, Rsa1.0_02476.1_g00007.1, Rsa1.0_01855.1_g00006.1, Rsa1.0_04518.1_g00004.1, Rsa1.0_00250.1_g00019.1, Rsa1.0_00152.1_g00037.1, Rsa1.0_02674.1_g00004.1, Rsa1.0_00589.1_g00018.1, Rsa1.0_03487.1_g00006.1, Rsa1.0_00014.1_g00023.1, Rsa1.0_02086.1_g00005.1, Rsa1.0_01485.1_g00010.1, Rsa1.0_02161.1_g00008.1, Rsa1.0_01729.1_g00005.1, Rsa1.0_02180.1_g00001.1,
Rsa1.0_00190.1_g00055.1, Rsa1.0_03654.1_g00003.1, Rsa1.0_00654.1_g00007.1, Rsa1.0_02110.1_g00005.1, Rsa1.0_00108.1_g00078.1, Rsa1.0_00294.1_g00004.1, Rsa1.0_01320.1_g00005.1, Rsa1.0_03940.1_g00004.1, Rsa1.0_05008.1_g00002.1, Rsa1.0_03378.1_g00004.1, Rsa1.0_00816.1_g00028.1, Rsa1.0_00358.1_g00019.1, Rsa1.0_00039.1_g00045.1, Rsa1.0_01832.1_g00007.1, Rsa1.0_03960.1_g00001.1, Rsa1.0_01273.1_g00009.1, Rsa1.0_00044.1_g00046.1, Rsa1.0_00759.1_g00013.1, Rsa1.0_00326.1_g00006.1, Rsa1.0_00083.1_g00031.1, Rsa1.0_00518.1_g00011.1, Rsa1.0_06343.1_g00001.1, Rsa1.0_03176.1_g00002.1, Rsa1.0_01543.1_g00002.1, Rsa1.0_00400.1_g00007.1,
Rsa1.0_00107.1_g00003.1, Rsa1.0_01704.1_g00006.1, Rsa1.0_06561.1_g00002.1, Rsa1.0_01185.1_g00005.1, Rsa1.0_00736.1_g00018.1, Rsa1.0_00113.1_g00009.1, Rsa1.0_01023.1_g00002.1, Rsa1.0_00045.1_g00051.1, Rsa1.0_00249.1_g00006.1, Rsa1.0_01061.1_g00009.1, Rsa1.0_01595.1_g00006.1, Rsa1.0_01876.1_g00004.1, Rsa1.0_05633.1_g00003.1, Rsa1.0_01964.1_g00001.1, Rsa1.0_00026.1_g00058.1, Rsa1.0_01153.1_g00003.1, Rsa1.0_00261.1_g00011.1, Rsa1.0_00223.1_g00015.1, Rsa1.0_04618.1_g00002.1, Rsa1.0_02288.1_g00006.1, Rsa1.0_02178.1_g00003.1, Rsa1.0_01806.1_g00008.1, Rsa1.0_00448.1_g00013.1, Rsa1.0_05433.1_g00003.1, Rsa1.0_04764.1_g00003.1,
Rsa1.0_00382.1_g00016.1, Rsa1.0_03944.1_g00003.1, Rsa1.0_00208.1_g00008.1, Rsa1.0_01921.1_g00009.1, Rsa1.0_02955.1_g00003.1, Rsa1.0_01861.1_g00007.1, Rsa1.0_00936.1_g00001.1, Rsa1.0_04159.1_g00002.1, Rsa1.0_00128.1_g00015.1, Rsa1.0_00055.1_g00030.1, Rsa1.0_00877.1_g00003.1, Rsa1.0_03490.1_g00001.1, Rsa1.0_00010.1_g00030.1, Rsa1.0_02124.1_g00002.1, Rsa1.0_00635.1_g00011.1, Rsa1.0_03521.1_g00007.1, Rsa1.0_00224.1_g00013.1, Rsa1.0_01768.1_g00008.1, Rsa1.0_00413.1_g00006.1, Rsa1.0_03865.1_g00001.1, Rsa1.0_01092.1_g00001.1, Rsa1.0_00333.1_g00011.1, Rsa1.0_00554.1_g00010.1, Rsa1.0_00476.1_g00036.1, Rsa1.0_01757.1_g00002.1,
Rsa1.0_00378.1_g00007.1, Rsa1.0_01803.1_g00013.1, Rsa1.0_01236.1_g00006.1, Rsa1.0_01170.1_g00003.1, Rsa1.0_00029.1_g00039.1, Rsa1.0_03073.1_g00003.1, Rsa1.0_02582.1_g00004.1, Rsa1.0_00914.1_g00003.1, Rsa1.0_00028.1_g00044.1, Rsa1.0_01682.1_g00006.1, Rsa1.0_00893.1_g00007.1, Rsa1.0_00055.1_g00039.1, Rsa1.0_03926.1_g00005.1, Rsa1.0_00020.1_g00025.1, Rsa1.0_03878.1_g00001.1, Rsa1.0_01829.1_g00007.1, Rsa1.0_00030.1_g00053.1, Rsa1.0_00038.1_g00039.1, Rsa1.0_02589.1_g00002.1, Rsa1.0_01869.1_g00004.1, Rsa1.0_03774.1_g00005.1, Rsa1.0_00136.1_g00022.1, Rsa1.0_00605.1_g00009.1, Rsa1.0_00028.1_g00020.1, Rsa1.0_02947.1_g00003.1,
Rsa1.0_05982.1_g00001.1, Rsa1.0_01462.1_g00007.1, Rsa1.0_00546.1_g00021.1, Rsa1.0_00235.1_g00017.1, Rsa1.0_02817.1_g00004.1, Rsa1.0_04085.1_g00004.1, Rsa1.0_00336.1_g00010.1, Rsa1.0_01009.1_g00010.1, Rsa1.0_00556.1_g00029.1, Rsa1.0_02310.1_g00010.1, Rsa1.0_00017.1_g00029.1, Rsa1.0_00939.1_g00016.1, Rsa1.0_02777.1_g00003.1, Rsa1.0_03736.1_g00004.1, Rsa1.0_00180.1_g00009.1, Rsa1.0_01141.1_g00002.1, Rsa1.0_02029.1_g00008.1, Rsa1.0_05819.1_g00001.1, Rsa1.0_06784.1_g00001.1, Rsa1.0_03662.1_g00002.1, Rsa1.0_00120.1_g00022.1, Rsa1.0_00706.1_g00019.1, Rsa1.0_04599.1_g00003.1, Rsa1.0_00273.1_g00010.1, Rsa1.0_00056.1_g00014.1,
Rsa1.0_00418.1_g00018.1, Rsa1.0_01941.1_g00009.1, Rsa1.0_06133.1_g00004.1, Rsa1.0_02155.1_g00007.1, Rsa1.0_01149.1_g00008.1, Rsa1.0_00248.1_g00013.1, Rsa1.0_01411.1_g00009.1, Rsa1.0_00039.1_g00009.1, Rsa1.0_02803.1_g00009.1, Rsa1.0_00220.1_g00001.1, Rsa1.0_00285.1_g00015.1, Rsa1.0_01765.1_g00004.1, Rsa1.0_00039.1_g00008.1, Rsa1.0_02030.1_g00006.1, Rsa1.0_03581.1_g00002.1, Rsa1.0_01561.1_g00009.1, Rsa1.0_01023.1_g00001.1, Rsa1.0_00093.1_g00005.1, Rsa1.0_02947.1_g00004.1, Rsa1.0_01156.1_g00005.1, Rsa1.0_00258.1_g00008.1, Rsa1.0_00542.1_g00002.1, Rsa1.0_03771.1_g00002.1, Rsa1.0_00615.1_g00004.1, Rsa1.0_00340.1_g00013.1,
Rsa1.0_00671.1_g00001.1, Rsa1.0_00637.1_g00007.1, Rsa1.0_00119.1_g00053.1, Rsa1.0_00094.1_g00010.1, Rsa1.0_01656.1_g00006.1, Rsa1.0_00035.1_g00015.1, Rsa1.0_00595.1_g00021.1, Rsa1.0_02492.1_g00004.1, Rsa1.0_00255.1_g00018.1, Rsa1.0_00481.1_g00009.1, Rsa1.0_06246.1_g00001.1, Rsa1.0_00545.1_g00002.1, Rsa1.0_00296.1_g00006.1, Rsa1.0_00341.1_g00039.1, Rsa1.0_01749.1_g00011.1, Rsa1.0_00287.1_g00013.1, Rsa1.0_05938.1_g00002.1, Rsa1.0_02117.1_g00006.1, Rsa1.0_00201.1_g00009.1, Rsa1.0_00651.1_g00022.1, Rsa1.0_06343.1_g00002.1, Rsa1.0_00179.1_g00011.1, Rsa1.0_05354.1_g00001.1, Rsa1.0_00185.1_g00011.1, Rsa1.0_01115.1_g00012.1,
Rsa1.0_01567.1_g00006.1, Rsa1.0_00156.1_g00028.1, Rsa1.0_03590.1_g00002.1, Rsa1.0_00159.1_g00015.1, Rsa1.0_00139.1_g00020.1, Rsa1.0_00045.1_g00032.1, Rsa1.0_00117.1_g00015.1, Rsa1.0_03437.1_g00004.1, Rsa1.0_00800.1_g00018.1, Rsa1.0_03005.1_g00001.1, Rsa1.0_03159.1_g00004.1, Rsa1.0_00115.1_g00017.1, Rsa1.0_01400.1_g00005.1, Rsa1.0_00584.1_g00005.1, Rsa1.0_00457.1_g00029.1, Rsa1.0_00178.1_g00009.1, Rsa1.0_00037.1_g00014.1, Rsa1.0_00195.1_g00019.1, Rsa1.0_01536.1_g00008.1, Rsa1.0_00083.1_g00004.1, Rsa1.0_00043.1_g00034.1, Rsa1.0_02043.1_g00010.1, Rsa1.0_00702.1_g00007.1, Rsa1.0_00582.1_g00004.1, Rsa1.0_00025.1_g00049.1,
Rsa1.0_00140.1_g00023.1, Rsa1.0_00278.1_g00031.1, Rsa1.0_00688.1_g00005.1, Rsa1.0_01704.1_g00001.1, Rsa1.0_00008.1_g00021.1, Rsa1.0_01959.1_g00008.1, Rsa1.0_00142.1_g00021.1, Rsa1.0_01136.1_g00002.1, Rsa1.0_00176.1_g00023.1, Rsa1.0_00065.1_g00071.1, Rsa1.0_03940.1_g00002.1, Rsa1.0_02478.1_g00001.1, Rsa1.0_00195.1_g00034.1, Rsa1.0_01393.1_g00006.1, Rsa1.0_02681.1_g00003.1, Rsa1.0_00009.1_g00018.1, Rsa1.0_04574.1_g00002.1, Rsa1.0_00030.1_g00030.1, Rsa1.0_00294.1_g00001.1, Rsa1.0_00471.1_g00012.1, Rsa1.0_00336.1_g00034.1, Rsa1.0_00159.1_g00005.1, Rsa1.0_00360.1_g00002.1, Rsa1.0_05918.1_g00003.1, Rsa1.0_01045.1_g00007.1,
Rsa1.0_00141.1_g00006.1, Rsa1.0_00615.1_g00005.1, Rsa1.0_03849.1_g00003.1, Rsa1.0_05419.1_g00001.1, Rsa1.0_00539.1_g00004.1, Rsa1.0_01519.1_g00008.1, Rsa1.0_02892.1_g00001.1, Rsa1.0_00014.1_g00025.1, Rsa1.0_00168.1_g00008.1, Rsa1.0_01190.1_g00008.1, Rsa1.0_00332.1_g00009.1, Rsa1.0_06547.1_g00001.1, Rsa1.0_00230.1_g00005.1, Rsa1.0_00165.1_g00011.1, Rsa1.0_00905.1_g00010.1, Rsa1.0_01561.1_g00007.1, Rsa1.0_00464.1_g00016.1, Rsa1.0_00920.1_g00027.1, Rsa1.0_02871.1_g00001.1, Rsa1.0_01846.1_g00004.1, Rsa1.0_00162.1_g00010.1, Rsa1.0_00265.1_g00003.1, Rsa1.0_00396.1_g00021.1, Rsa1.0_02718.1_g00007.1, Rsa1.0_00069.1_g00015.1,
Rsa1.0_00176.1_g00026.1, Rsa1.0_02364.1_g00004.1, Rsa1.0_00116.1_g00038.1, Rsa1.0_00997.1_g00002.1, Rsa1.0_00107.1_g00013.1, Rsa1.0_01470.1_g00002.1, Rsa1.0_00071.1_g00017.1, Rsa1.0_00045.1_g00005.1, Rsa1.0_06319.1_g00001.1, Rsa1.0_00923.1_g00019.1, Rsa1.0_04732.1_g00003.1, Rsa1.0_01204.1_g00009.1, Rsa1.0_02601.1_g00006.1, Rsa1.0_00566.1_g00003.1, Rsa1.0_03169.1_g00004.1, Rsa1.0_00193.1_g00028.1, Rsa1.0_00025.1_g00004.1, Rsa1.0_00065.1_g00070.1, Rsa1.0_02978.1_g00005.1, Rsa1.0_00288.1_g00012.1, Rsa1.0_03378.1_g00005.1, Rsa1.0_01776.1_g00007.1, Rsa1.0_04279.1_g00001.1, Rsa1.0_01738.1_g00007.1, Rsa1.0_00329.1_g00032.1,
Rsa1.0_02625.1_g00012.1, Rsa1.0_00482.1_g00012.1, Rsa1.0_01896.1_g00011.1, Rsa1.0_02929.1_g00008.1, Rsa1.0_00031.1_g00036.1, Rsa1.0_00610.1_g00007.1, Rsa1.0_00025.1_g00003.1, Rsa1.0_00003.1_g00052.1, Rsa1.0_00221.1_g00019.1, Rsa1.0_04773.1_g00003.1, Rsa1.0_00055.1_g00072.1, Rsa1.0_00309.1_g00007.1, Rsa1.0_00741.1_g00014.1, Rsa1.0_00040.1_g00066.1, Rsa1.0_01018.1_g00001.1, Rsa1.0_01029.1_g00017.1, Rsa1.0_00224.1_g00037.1, Rsa1.0_00111.1_g00071.1, Rsa1.0_00120.1_g00007.1, Rsa1.0_06197.1_g00001.1, Rsa1.0_01011.1_g00006.1, Rsa1.0_01531.1_g00006.1, Rsa1.0_00459.1_g00011.1, Rsa1.0_02382.1_g00006.1, Rsa1.0_00683.1_g00004.1,
Rsa1.0_00610.1_g00009.1, Rsa1.0_00221.1_g00018.1, Rsa1.0_00002.1_g00100.1, Rsa1.0_00467.1_g00004.1, Rsa1.0_00709.1_g00007.1, Rsa1.0_02316.1_g00003.1, Rsa1.0_03424.1_g00004.1, Rsa1.0_00278.1_g00002.1, Rsa1.0_00342.1_g00019.1, Rsa1.0_00200.1_g00004.1, Rsa1.0_00679.1_g00013.1, Rsa1.0_00522.1_g00015.1, Rsa1.0_01876.1_g00005.1, Rsa1.0_00533.1_g00005.1, Rsa1.0_00071.1_g00016.1, Rsa1.0_01091.1_g00006.1, Rsa1.0_00153.1_g00016.1, Rsa1.0_03545.1_g00004.1, Rsa1.0_00526.1_g00010.1, Rsa1.0_00006.1_g00067.1, Rsa1.0_00089.1_g00058.1, Rsa1.0_06922.1_g00001.1, Rsa1.0_06781.1_g00001.1, Rsa1.0_01136.1_g00003.1, Rsa1.0_04288.1_g00005.1,
Rsa1.0_00205.1_g00042.1, Rsa1.0_01236.1_g00001.1, Rsa1.0_00655.1_g00016.1, Rsa1.0_01954.1_g00005.1, Rsa1.0_02186.1_g00001.1, Rsa1.0_00703.1_g00007.1, Rsa1.0_00789.1_g00012.1, Rsa1.0_00339.1_g00014.1, Rsa1.0_00107.1_g00028.1, Rsa1.0_01042.1_g00012.1, Rsa1.0_00179.1_g00046.1, Rsa1.0_00507.1_g00003.1, Rsa1.0_01979.1_g00006.1, Rsa1.0_00285.1_g00010.1, Rsa1.0_04632.1_g00003.1, Rsa1.0_00131.1_g00057.1, Rsa1.0_06912.1_g00001.1, Rsa1.0_00253.1_g00026.1, Rsa1.0_00841.1_g00004.1, Rsa1.0_02092.1_g00001.1, Rsa1.0_00093.1_g00011.1, Rsa1.0_02067.1_g00003.1, Rsa1.0_00945.1_g00011.1, Rsa1.0_00361.1_g00010.1, Rsa1.0_00114.1_g00027.1,
Rsa1.0_00405.1_g00006.1, Rsa1.0_00016.1_g00029.1, Rsa1.0_03122.1_g00003.1, Rsa1.0_02030.1_g00009.1, Rsa1.0_02944.1_g00002.1, Rsa1.0_00089.1_g00040.1, Rsa1.0_02404.1_g00005.1, Rsa1.0_00014.1_g00022.1, Rsa1.0_00439.1_g00010.1, Rsa1.0_03898.1_g00008.1, Rsa1.0_03956.1_g00004.1, Rsa1.0_00029.1_g00019.1, Rsa1.0_03818.1_g00002.1, Rsa1.0_05708.1_g00001.1, Rsa1.0_02103.1_g00009.1, Rsa1.0_00893.1_g00012.1, Rsa1.0_00069.1_g00038.1, Rsa1.0_00464.1_g00018.1, Rsa1.0_01320.1_g00003.1, Rsa1.0_00821.1_g00013.1, Rsa1.0_00568.1_g00015.1, Rsa1.0_00275.1_g00021.1, Rsa1.0_04325.1_g00006.1, Rsa1.0_01602.1_g00001.1, Rsa1.0_00519.1_g00011.1,
Rsa1.0_05754.1_g00001.1, Rsa1.0_01832.1_g00008.1, Rsa1.0_01469.1_g00003.1, Rsa1.0_00552.1_g00001.1, Rsa1.0_04516.1_g00001.1, Rsa1.0_00359.1_g00015.1, Rsa1.0_03665.1_g00003.1, Rsa1.0_00400.1_g00010.1, Rsa1.0_00002.1_g00048.1, Rsa1.0_00082.1_g00005.1, Rsa1.0_01068.1_g00001.1, Rsa1.0_00363.1_g00002.1, Rsa1.0_02862.1_g00001.1, Rsa1.0_03448.1_g00006.1, Rsa1.0_00055.1_g00037.1, Rsa1.0_00457.1_g00038.1, Rsa1.0_01528.1_g00004.1, Rsa1.0_02952.1_g00005.1, Rsa1.0_00220.1_g00016.1, Rsa1.0_00920.1_g00026.1, Rsa1.0_01876.1_g00003.1, Rsa1.0_02706.1_g00005.1, Rsa1.0_06690.1_g00001.1, Rsa1.0_00415.1_g00012.1, Rsa1.0_00143.1_g00006.1,
Rsa1.0_04747.1_g00004.1, Rsa1.0_02291.1_g00003.1, Rsa1.0_00008.1_g00007.1, Rsa1.0_00239.1_g00008.1, Rsa1.0_02969.1_g00005.1, Rsa1.0_00394.1_g00026.1, Rsa1.0_00034.1_g00006.1, Rsa1.0_02848.1_g00004.1, Rsa1.0_01958.1_g00009.1, Rsa1.0_03357.1_g00007.1, Rsa1.0_06840.1_g00001.1, Rsa1.0_00047.1_g00038.1, Rsa1.0_00386.1_g00001.1, Rsa1.0_01405.1_g00002.1, Rsa1.0_00622.1_g00004.1, Rsa1.0_00295.1_g00010.1, Rsa1.0_01010.1_g00011.1, Rsa1.0_00127.1_g00032.1, Rsa1.0_02034.1_g00003.1, Rsa1.0_00081.1_g00014.1, Rsa1.0_00354.1_g00022.1, Rsa1.0_00043.1_g00033.1, Rsa1.0_00064.1_g00019.1, Rsa1.0_02975.1_g00005.1, Rsa1.0_01654.1_g00003.1,
Rsa1.0_00899.1_g00003.1, Rsa1.0_02223.1_g00003.1, Rsa1.0_00663.1_g00016.1, Rsa1.0_00491.1_g00011.1, Rsa1.0_00107.1_g00014.1, Rsa1.0_02094.1_g00006.1, Rsa1.0_02053.1_g00006.1, Rsa1.0_00888.1_g00006.1, Rsa1.0_00248.1_g00025.1, Rsa1.0_04554.1_g00001.1, Rsa1.0_00356.1_g00009.1, Rsa1.0_01960.1_g00006.1, Rsa1.0_00220.1_g00018.1, Rsa1.0_02404.1_g00004.1, Rsa1.0_02929.1_g00007.1, Rsa1.0_00985.1_g00007.1, Rsa1.0_00515.1_g00007.1, Rsa1.0_02863.1_g00002.1, Rsa1.0_00757.1_g00011.1, Rsa1.0_00990.1_g00011.1, Rsa1.0_00778.1_g00013.1, Rsa1.0_00097.1_g00013.1, Rsa1.0_01717.1_g00007.1, Rsa1.0_00040.1_g00035.1, Rsa1.0_00042.1_g00022.1,
Rsa1.0_02892.1_g00002.1, Rsa1.0_00013.1_g00013.1, Rsa1.0_01971.1_g00007.1, Rsa1.0_03074.1_g00001.1, Rsa1.0_00564.1_g00016.1, Rsa1.0_01105.1_g00008.1, Rsa1.0_00031.1_g00022.1, Rsa1.0_01632.1_g00016.1, Rsa1.0_01495.1_g00011.1, Rsa1.0_00227.1_g00011.1, Rsa1.0_00683.1_g00006.1, Rsa1.0_06615.1_g00001.1, Rsa1.0_00064.1_g00010.1, Rsa1.0_00606.1_g00005.1, Rsa1.0_00017.1_g00021.1, Rsa1.0_01397.1_g00009.1, Rsa1.0_03618.1_g00003.1, Rsa1.0_03543.1_g00005.1, Rsa1.0_00427.1_g00029.1, Rsa1.0_02222.1_g00003.1, Rsa1.0_02287.1_g00002.1, Rsa1.0_00157.1_g00014.1, Rsa1.0_00077.1_g00007.1, Rsa1.0_00064.1_g00050.1, Rsa1.0_01850.1_g00006.1,
Rsa1.0_00469.1_g00012.1, Rsa1.0_02692.1_g00006.1, Rsa1.0_00576.1_g00015.1, Rsa1.0_04209.1_g00002.1, Rsa1.0_05070.1_g00001.1, Rsa1.0_02253.1_g00011.1, Rsa1.0_00294.1_g00014.1, Rsa1.0_02527.1_g00003.1, Rsa1.0_00387.1_g00004.1, Rsa1.0_00161.1_g00020.1, Rsa1.0_00356.1_g00010.1, Rsa1.0_00866.1_g00002.1, Rsa1.0_00123.1_g00039.1, Rsa1.0_00759.1_g00014.1, Rsa1.0_00001.1_g00069.1, Rsa1.0_00366.1_g00003.1, Rsa1.0_01478.1_g00002.1, Rsa1.0_00205.1_g00026.1, Rsa1.0_00112.1_g00032.1, Rsa1.0_00235.1_g00005.1, Rsa1.0_00648.1_g00008.1, Rsa1.0_00339.1_g00013.1, Rsa1.0_04325.1_g00005.1, Rsa1.0_02588.1_g00005.1, Rsa1.0_03477.1_g00002.1,
Rsa1.0_00802.1_g00007.1, Rsa1.0_00302.1_g00008.1, Rsa1.0_00440.1_g00014.1, Rsa1.0_01200.1_g00011.1, Rsa1.0_00645.1_g00012.1, Rsa1.0_00464.1_g00017.1, Rsa1.0_01484.1_g00004.1, Rsa1.0_03848.1_g00001.1, Rsa1.0_00076.1_g00014.1, Rsa1.0_01585.1_g00002.1, Rsa1.0_00039.1_g00007.1, Rsa1.0_00008.1_g00059.1, Rsa1.0_00917.1_g00008.1, Rsa1.0_01530.1_g00004.1, Rsa1.0_01816.1_g00005.1, Rsa1.0_04157.1_g00002.1, Rsa1.0_01248.1_g00002.1, Rsa1.0_05676.1_g00001.1, Rsa1.0_04107.1_g00002.1, Rsa1.0_00218.1_g00012.1, Rsa1.0_00123.1_g00012.1, Rsa1.0_02848.1_g00003.1, Rsa1.0_02888.1_g00008.1, Rsa1.0_00020.1_g00020.1, Rsa1.0_00173.1_g00010.1,
Rsa1.0_01076.1_g00009.1, Rsa1.0_00451.1_g00036.1, Rsa1.0_00577.1_g00021.1, Rsa1.0_03304.1_g00004.1, Rsa1.0_02319.1_g00006.1, Rsa1.0_00883.1_g00013.1, Rsa1.0_00369.1_g00024.1, Rsa1.0_04826.1_g00001.1, Rsa1.0_03711.1_g00004.1, Rsa1.0_03357.1_g00006.1, Rsa1.0_00294.1_g00003.1, Rsa1.0_04757.1_g00002.1, Rsa1.0_04353.1_g00004.1, Rsa1.0_03756.1_g00003.1, Rsa1.0_00471.1_g00010.1, Rsa1.0_01160.1_g00002.1, Rsa1.0_01168.1_g00006.1, Rsa1.0_02601.1_g00001.1, Rsa1.0_01025.1_g00008.1, Rsa1.0_05428.1_g00001.1, Rsa1.0_00663.1_g00010.1, Rsa1.0_02187.1_g00002.1, Rsa1.0_00284.1_g00018.1, Rsa1.0_02265.1_g00008.1, Rsa1.0_00188.1_g00004.1,
Rsa1.0_00427.1_g00027.1, Rsa1.0_02432.1_g00003.1, Rsa1.0_03545.1_g00005.1, Rsa1.0_01234.1_g00006.1, Rsa1.0_00925.1_g00009.1, Rsa1.0_00196.1_g00010.1, Rsa1.0_02266.1_g00006.1, Rsa1.0_00329.1_g00038.1, Rsa1.0_00127.1_g00034.1, Rsa1.0_01558.1_g00006.1, Rsa1.0_00021.1_g00001.1, Rsa1.0_01105.1_g00001.1, Rsa1.0_01207.1_g00005.1, Rsa1.0_06344.1_g00001.1, Rsa1.0_00260.1_g00008.1, Rsa1.0_01865.1_g00001.1, Rsa1.0_00180.1_g00012.1, Rsa1.0_00795.1_g00006.1, Rsa1.0_00851.1_g00010.1, Rsa1.0_00305.1_g00004.1, Rsa1.0_00100.1_g00045.1, Rsa1.0_00453.1_g00018.1, Rsa1.0_00991.1_g00014.1, Rsa1.0_00090.1_g00038.1, Rsa1.0_00068.1_g00013.1,
Rsa1.0_00966.1_g00004.1, Rsa1.0_00210.1_g00006.1, Rsa1.0_00008.1_g00008.1, Rsa1.0_04983.1_g00001.1, Rsa1.0_00757.1_g00005.1, Rsa1.0_01880.1_g00001.1, Rsa1.0_00115.1_g00016.1, Rsa1.0_06545.1_g00001.1, Rsa1.0_00712.1_g00014.1, Rsa1.0_01563.1_g00005.1, Rsa1.0_01979.1_g00007.1, Rsa1.0_00224.1_g00035.1, Rsa1.0_00262.1_g00019.1, Rsa1.0_01354.1_g00005.1, Rsa1.0_00979.1_g00010.1, Rsa1.0_00210.1_g00013.1, Rsa1.0_01806.1_g00005.1, Rsa1.0_00146.1_g00025.1, Rsa1.0_00476.1_g00035.1, Rsa1.0_01097.1_g00009.1, Rsa1.0_00409.1_g00014.1, Rsa1.0_00053.1_g00041.1, Rsa1.0_01156.1_g00004.1, Rsa1.0_00660.1_g00002.1, Rsa1.0_00732.1_g00013.1,
Rsa1.0_00067.1_g00026.1, Rsa1.0_05545.1_g00002.1, Rsa1.0_00427.1_g00011.1, Rsa1.0_00121.1_g00026.1, Rsa1.0_22695.1_g00001.1, Rsa1.0_01943.1_g00010.1, Rsa1.0_01626.1_g00007.1, Rsa1.0_01614.1_g00004.1, Rsa1.0_00121.1_g00039.1, Rsa1.0_00945.1_g00010.1, Rsa1.0_00019.1_g00070.1, Rsa1.0_00269.1_g00021.1, Rsa1.0_00218.1_g00018.1, Rsa1.0_00801.1_g00003.1, Rsa1.0_03486.1_g00001.1, Rsa1.0_00416.1_g00001.1, Rsa1.0_00632.1_g00005.1, Rsa1.0_01401.1_g00009.1, Rsa1.0_00110.1_g00030.1, Rsa1.0_00175.1_g00017.1, Rsa1.0_00302.1_g00017.1, Rsa1.0_04184.1_g00003.1, Rsa1.0_00108.1_g00004.1, Rsa1.0_00190.1_g00023.1, Rsa1.0_06984.1_g00001.1,
Rsa1.0_01816.1_g00006.1, Rsa1.0_00108.1_g00001.1, Rsa1.0_01078.1_g00003.1, Rsa1.0_00630.1_g00011.1, Rsa1.0_05168.1_g00001.1, Rsa1.0_00407.1_g00002.1, Rsa1.0_02029.1_g00007.1, Rsa1.0_04394.1_g00001.1, Rsa1.0_02050.1_g00001.1, Rsa1.0_01341.1_g00002.1, Rsa1.0_00241.1_g00009.1, Rsa1.0_00449.1_g00012.1, Rsa1.0_00913.1_g00001.1, Rsa1.0_05944.1_g00001.1, Rsa1.0_03818.1_g00003.1, Rsa1.0_00966.1_g00007.1, Rsa1.0_00160.1_g00017.1, Rsa1.0_02316.1_g00004.1, Rsa1.0_00819.1_g00006.1, Rsa1.0_00131.1_g00060.1, Rsa1.0_01118.1_g00003.1, Rsa1.0_03590.1_g00001.1, Rsa1.0_00838.1_g00008.1, Rsa1.0_00246.1_g00013.1, Rsa1.0_01883.1_g00009.1,
Rsa1.0_00541.1_g00018.1, Rsa1.0_05509.1_g00001.1, Rsa1.0_00004.1_g00028.1, Rsa1.0_00655.1_g00008.1, Rsa1.0_00407.1_g00021.1, Rsa1.0_02754.1_g00006.1, Rsa1.0_06950.1_g00003.1, Rsa1.0_03605.1_g00001.1, Rsa1.0_01737.1_g00006.1, Rsa1.0_00166.1_g00008.1, Rsa1.0_00782.1_g00006.1, Rsa1.0_00079.1_g00018.1, Rsa1.0_01923.1_g00004.1, Rsa1.0_00300.1_g00006.1, Rsa1.0_00526.1_g00011.1, Rsa1.0_00423.1_g00003.1, Rsa1.0_00040.1_g00022.1, Rsa1.0_00961.1_g00010.1, Rsa1.0_01889.1_g00002.1, Rsa1.0_01029.1_g00016.1, Rsa1.0_05653.1_g00004.1, Rsa1.0_00980.1_g00001.1, Rsa1.0_00700.1_g00008.1, Rsa1.0_04552.1_g00001.1, Rsa1.0_03785.1_g00003.1,
Rsa1.0_00270.1_g00004.1, Rsa1.0_05248.1_g00001.1, Rsa1.0_00090.1_g00021.1, Rsa1.0_00244.1_g00004.1, Rsa1.0_00202.1_g00006.1, Rsa1.0_02020.1_g00005.1, Rsa1.0_00335.1_g00020.1, Rsa1.0_03384.1_g00001.1, Rsa1.0_00097.1_g00018.1, Rsa1.0_00748.1_g00018.1, Rsa1.0_02945.1_g00003.1, Rsa1.0_04123.1_g00001.1, Rsa1.0_01409.1_g00004.1, Rsa1.0_00270.1_g00010.1, Rsa1.0_00070.1_g00027.1, Rsa1.0_00039.1_g00006.1, Rsa1.0_04285.1_g00002.1, Rsa1.0_04933.1_g00001.1, Rsa1.0_05858.1_g00003.1, Rsa1.0_00268.1_g00012.1, Rsa1.0_01936.1_g00007.1, Rsa1.0_00306.1_g00002.1, Rsa1.0_01679.1_g00001.1, Rsa1.0_00083.1_g00024.1, Rsa1.0_02206.1_g00003.1,
Rsa1.0_00285.1_g00005.1, Rsa1.0_03376.1_g00003.1, Rsa1.0_01023.1_g00003.1, Rsa1.0_02727.1_g00001.1, Rsa1.0_00030.1_g00001.1, Rsa1.0_01000.1_g00009.1, Rsa1.0_00102.1_g00023.1, Rsa1.0_01076.1_g00010.1, Rsa1.0_00790.1_g00011.1, Rsa1.0_00300.1_g00005.1, Rsa1.0_00080.1_g00006.1, Rsa1.0_00442.1_g00003.1, Rsa1.0_01034.1_g00011.1, Rsa1.0_00997.1_g00010.1, Rsa1.0_00265.1_g00021.1, Rsa1.0_02592.1_g00001.1, Rsa1.0_00874.1_g00010.1, Rsa1.0_00362.1_g00014.1, Rsa1.0_00869.1_g00006.1, Rsa1.0_00264.1_g00015.1, Rsa1.0_03771.1_g00001.1, Rsa1.0_03321.1_g00005.1, Rsa1.0_00009.1_g00017.1, Rsa1.0_05918.1_g00001.1, Rsa1.0_03264.1_g00004.1,
Rsa1.0_05081.1_g00005.1, Rsa1.0_01989.1_g00005.1, Rsa1.0_06683.1_g00002.1, Rsa1.0_02505.1_g00007.1, Rsa1.0_00435.1_g00017.1, Rsa1.0_00526.1_g00002.1, Rsa1.0_00139.1_g00046.1, Rsa1.0_01006.1_g00008.1, Rsa1.0_04632.1_g00001.1, Rsa1.0_06402.1_g00001.1, Rsa1.0_00571.1_g00030.1, Rsa1.0_00018.1_g00054.1, Rsa1.0_00141.1_g00016.1, Rsa1.0_04872.1_g00003.1, Rsa1.0_02553.1_g00004.1, Rsa1.0_00318.1_g00010.1, Rsa1.0_01249.1_g00022.1, Rsa1.0_03592.1_g00004.1, Rsa1.0_03176.1_g00004.1, Rsa1.0_00153.1_g00032.1, Rsa1.0_01806.1_g00009.1, Rsa1.0_00813.1_g00005.1, Rsa1.0_01251.1_g00012.1, Rsa1.0_01085.1_g00002.1, Rsa1.0_00168.1_g00003.1,
Rsa1.0_00384.1_g00012.1, Rsa1.0_02194.1_g00004.1, Rsa1.0_00172.1_g00011.1, Rsa1.0_00658.1_g00004.1, Rsa1.0_01254.1_g00004.1, Rsa1.0_00494.1_g00012.1, Rsa1.0_00553.1_g00019.1, Rsa1.0_01117.1_g00010.1, Rsa1.0_02803.1_g00008.1, Rsa1.0_00104.1_g00025.1, Rsa1.0_05636.1_g00001.1, Rsa1.0_01105.1_g00011.1, Rsa1.0_00323.1_g00024.1, Rsa1.0_06320.1_g00001.1, Rsa1.0_04888.1_g00001.1, Rsa1.0_02692.1_g00005.1, Rsa1.0_01588.1_g00006.1, Rsa1.0_06225.1_g00002.1, Rsa1.0_00015.1_g00039.1, Rsa1.0_01405.1_g00012.1, Rsa1.0_01317.1_g00002.1, Rsa1.0_01478.1_g00001.1, Rsa1.0_02041.1_g00007.1, Rsa1.0_00083.1_g00032.1, Rsa1.0_00572.1_g00011.1,
Rsa1.0_04248.1_g00003.1, Rsa1.0_01983.1_g00004.1, Rsa1.0_02588.1_g00006.1, Rsa1.0_00081.1_g00030.1, Rsa1.0_00222.1_g00010.1, Rsa1.0_00077.1_g00014.1, Rsa1.0_00051.1_g00008.1, Rsa1.0_00813.1_g00004.1, Rsa1.0_01540.1_g00005.1, Rsa1.0_00889.1_g00004.1, Rsa1.0_00541.1_g00006.1, Rsa1.0_00621.1_g00010.1, Rsa1.0_00097.1_g00039.1, Rsa1.0_02220.1_g00003.1, Rsa1.0_00326.1_g00017.1, Rsa1.0_02528.1_g00007.1, Rsa1.0_00374.1_g00006.1, Rsa1.0_00108.1_g00080.1, Rsa1.0_01261.1_g00001.1, Rsa1.0_00361.1_g00009.1, Rsa1.0_00016.1_g00077.1, Rsa1.0_05754.1_g00002.1, Rsa1.0_06271.1_g00003.1, Rsa1.0_03181.1_g00003.1, Rsa1.0_02043.1_g00011.1,
Rsa1.0_00413.1_g00007.1, Rsa1.0_00115.1_g00002.1, Rsa1.0_00003.1_g00038.1, Rsa1.0_01142.1_g00001.1, Rsa1.0_00056.1_g00022.1, Rsa1.0_02975.1_g00002.1, Rsa1.0_01997.1_g00013.1, Rsa1.0_00077.1_g00015.1, Rsa1.0_00810.1_g00011.1, Rsa1.0_02931.1_g00001.1, Rsa1.0_00476.1_g00010.1, Rsa1.0_00617.1_g00011.1, Rsa1.0_04745.1_g00004.1, Rsa1.0_00540.1_g00008.1, Rsa1.0_05870.1_g00003.1, Rsa1.0_01625.1_g00010.1, Rsa1.0_00179.1_g00062.1, Rsa1.0_00880.1_g00003.1, Rsa1.0_00571.1_g00010.1, Rsa1.0_00200.1_g00021.1, Rsa1.0_00067.1_g00070.1, Rsa1.0_01777.1_g00006.1, Rsa1.0_00154.1_g00034.1, Rsa1.0_01341.1_g00001.1

Regulon: Rsa1.0_02944.1_g00003.1 targets
